# TGF-beta signaling pathway - Pediculus humanus corporis (human body louse)
KEGG pathway phu04350
Organism: Pediculus humanus corporis (human body louse) (Eukaryotes > Animals > Insects > other Insecta)
Genes are placed on KEGG's reference pathway by orthology. The organism may not use every step.
Class: Environmental Information Processing > Signal transduction

[Interactions and regulation (reference wiring, genes placed by orthology)]
- Phum_PHUM346320 [BMP4] activates Phum_PHUM127230 [BMPR1B]/Phum_PHUM551530 [ACVR1].
- Phum_PHUM127230 [BMPR1B]/Phum_PHUM551530 [ACVR1] activates Phum_PHUM612490 [SMAD1]/Phum_PHUM612590 [SMAD1] by phosphorylation.
- Phum_PHUM127230 [BMPR1B]/Phum_PHUM551530 [ACVR1] binds Phum_PHUM206390 [NEO1].
- Phum_PHUM193490 [INHBB] activates Phum_PHUM127230 [BMPR1B]/Phum_PHUM551530 [ACVR1].
- Phum_PHUM370990 [RGMA] binds Phum_PHUM127230 [BMPR1B]/Phum_PHUM551530 [ACVR1].
- Phum_PHUM612490 [SMAD1]/Phum_PHUM612590 [SMAD1] activates Phum_PHUM002670 [SMAD4].
- Phum_PHUM193950 [NBL1] inhibits Phum_PHUM346320 [BMP4]/Phum_PHUM150910 [BMP7].
- Phum_PHUM559580 [CHRD] inhibits Phum_PHUM346320 [BMP4]/Phum_PHUM150910 [BMP7].
- The complex of Phum_PHUM002670 [SMAD4] + Phum_PHUM612490 [SMAD1]/Phum_PHUM612590 [SMAD1] induces expression of Phum_PHUM294340 [EMC].
- Phum_PHUM581100 [TGFBR1] activates Phum_PHUM033930 [SMAD3] by phosphorylation.
- Phum_PHUM033930 [SMAD3] activates Phum_PHUM002670 [SMAD4].
- Phum_PHUM411970 [SMAD6] inhibits Phum_PHUM033930 [SMAD3] and Phum_PHUM612490 [SMAD1]/Phum_PHUM612590 [SMAD1].
- Phum_PHUM411970 [SMAD6] binds Phum_PHUM377480 [SMURF].
- Phum_PHUM377480 [SMURF] inhibits Phum_PHUM581100 [TGFBR1].
- Phum_PHUM397040 [MADHIP] dissociates from Phum_PHUM033930 [SMAD3].
- The complex of Phum_PHUM002670 [SMAD4] + Phum_PHUM033930 [SMAD3] activates the complex of Phum_PHUM136260 [TFDP1] + Phum_PHUM177400 [RBL1].
- The complex of Phum_PHUM503280 [SKP1] + Phum_PHUM207700 [CUL1] + Phum_PHUM087130 [RBX1] inhibits Phum_PHUM033930 [SMAD3].
- Phum_PHUM529920 [SKI] binds the complex of Phum_PHUM158460 [HDAC1_2] + Phum_PHUM089280 [SIN3A].
- The complex of Phum_PHUM529920 [SKI] + Phum_PHUM158460 [HDAC1_2] + Phum_PHUM089280 [SIN3A] inhibits Phum_PHUM002670 [SMAD4].
- Phum_PHUM225040 [TGIF1] inhibits Phum_PHUM033930 [SMAD3].
- Phum_PHUM388310 [FST] inhibits Phum_PHUM193490 [INHBB].
- Phum_PHUM551530 [ACVR1] activates Phum_PHUM033930 [SMAD3] by phosphorylation.
- Phum_PHUM590550 [PPP2R1]/Phum_PHUM269020 [PPP2C] activates Phum_PHUM176660 [RPS6KB] by dephosphorylation.

[Genes]
- Phum_PHUM559580: Chordin precursor, putative [K04657]
- Phum_PHUM193950: hypothetical protein [K19558]
- Phum_PHUM388310: follistatin, putative [K04661]
- Phum_PHUM346320: protein decapentaplegic precursor, putative [K04662]
- Phum_PHUM193490: Bone morphogenetic protein 3 precursor, putative [K22687]
- Phum_PHUM150910: Univin precursor, putative [K16621]
- Phum_PHUM426360: Fibrillin-3 precursor, putative [K06825]
- Phum_PHUM127230: SAX, putative [K13578; EC 2.7.11.30]
- Phum_PHUM551530: SAX, putative [K04675; EC 2.7.11.30]
- Phum_PHUM206390: Neogenin precursor, putative [K06766]
- Phum_PHUM370990: hypothetical protein [K23096]
- Phum_PHUM581100: SAX, putative [K04674; EC 2.7.11.30]
- Phum_PHUM612490: protein mothers against dpp, putative [K04676]
- Phum_PHUM612590: protein mothers against dpp, putative [K04676]
- Phum_PHUM033930: smad, putative [K23605]
- Phum_PHUM002670: smad4, putative [K04501]
- Phum_PHUM411970: smad6, putative [K04677]
- Phum_PHUM377480: E3 ubiquitin-protein ligase Smurf1, putative [K04678; EC 2.3.2.26]
- Phum_PHUM397040: zinc finger protein FYVE domain-containing protein, putative [K04679]
- Phum_PHUM087130: RING-box protein 1A, putative [K03868; EC 2.3.2.32]
- Phum_PHUM207700: hypothetical protein [K03347]
- Phum_PHUM503280: hypothetical protein [K03094]
- Phum_PHUM309390: GTPase_rho, putative [K04513]
- Phum_PHUM590550: serine/threonine-protein phosphatase PP2A 65 kDa regulatory subunit, putative [K03456]
- Phum_PHUM269020: serine/threonine-protein phosphatase PP-V, putative [K04382; EC 3.1.3.16]
- Phum_PHUM176660: RAC protein kinase DRAC-PK85, putative [K04688; EC 2.7.11.1]
- Phum_PHUM294340: protein extra-macrochaetae, putative [K17696]
- Phum_PHUM177400: P107, putative [K04681]
- Phum_PHUM136260: transcription factor Dp-2, putative [K04683]
- Phum_PHUM086710: CREB-binding protein, putative [K04498; EC 2.3.1.48]
- Phum_PHUM529920: transforming protein Ski, putative [K26503]
- Phum_PHUM089280: Paired AMPhipathic helix protein Sin3A, putative [K11644]
- Phum_PHUM158460: histone deacetylase RPD3, putative [K06067; EC 3.5.1.98]
- Phum_PHUM225040: Homeobox protein TGIF2LX, putative [K19383]
